Glycolysis/gluconeogenesis in Helicobacter rodentium ATCC 700285
Subsystem of AGORA2 Helicobacter rodentium ATCC 700285, a genome-scale metabolic model of Helicobacter rodentium ATCC 700285, version 2.01. It holds 13 reactions and 12 genes.
Reactions are grouped by the subsystem they have in other AGORA2 strains.

reaction | equation | compartment | EC | gene rule | PMID
ALCD2x: alcohol dehydrogenase (ethanol) | Ethanol + NAD+ ⇌ Acetaldehyde + H+ + NADH | cytoplasm | 1.1.1.1, 1.1.1.71 | BS85_RS0106295 | -
ENO: Enolase | D-Glycerate 2-phosphate ⇌ H2O + Phosphoenolpyruvate | cytoplasm | 4.2.1.11 | eno | -
FBA: Fructose-Bisphosphate Aldolase | D-Fructose 1,6-bisphosphate ⇌ Dihydroxyacetone phosphate + Glyceraldehyde 3-phosphate | cytoplasm | 4.1.2.13 | BS85_RS0108345 | -
TPI: Triose-Phosphate Isomerase | Dihydroxyacetone phosphate ⇌ Glyceraldehyde 3-phosphate | cytoplasm | 5.3.1.1 | BS85_RS0104610 | -
GAPD: Glyceraldehyde-3-Phosphate Dehydrogenase | Glyceraldehyde 3-phosphate + NAD+ + phosphate ⇌ 3-Phospho-D-glyceroyl phosphate + H+ + NADH | cytoplasm | 1.2.1.12, 1.2.1.59 | gap or gap | -
PGK: Phosphoglycerate Kinase | 3-Phospho-D-glycerate + ATP ⇌ 3-Phospho-D-glyceroyl phosphate + ADP | cytoplasm | 2.7.2.3 | BS85_RS0106110 | -
FBP: Fructose-Bisphosphatase | D-Fructose 1,6-bisphosphate + H2O → D-Fructose 6-phosphate + phosphate | cytoplasm | 3.1.3.11 | BS85_RS0108875 | -
G6PI3: beta-D-Glucose 6-phosphate ketol-isomerase | beta-D-glucose 6-phosphate ⇌ D-Fructose 6-phosphate | cytoplasm | 5.3.1.9 | BS85_RS0103595 | -
PGI: Glucose-6-Phosphate Isomerase | D-Glucose 6-phosphate ⇌ D-Fructose 6-phosphate | cytoplasm | 5.3.1.9 | BS85_RS0103595 | -
PGM: Phosphoglycerate Mutase | D-Glycerate 2-phosphate ⇌ 3-Phospho-D-glycerate | cytoplasm | 5.4.2.1, 5.4.2.11, 5.4.2.12 | gpmI | -
PGMT: Phosphoglucomutase | D-Glucose 1-phosphate ⇌ D-Glucose 6-phosphate | cytoplasm | 5.4.2.2, 5.4.2.5, 5.4.2.8 | BS85_RS0105915 | -
G6PI: alpha-D-Glucose 6-phosphate ketol-isomerase | D-Glucose 6-phosphate ⇌ beta-D-glucose 6-phosphate | cytoplasm | 5.3.1.9 | BS85_RS0103595 | -
PPS: phosphoenolpyruvate synthase | ATP + H2O + Pyruvate → AMP + 2 H+ + Phosphoenolpyruvate + phosphate | cytoplasm | 2.7.9.2 | BS85_RS0105265 or ppsA | -